TRNA-queuosine biosynthesis in Clostridium chauvoei JF4335

Class: tRNA modification. Proteins placed by automatic annotation (unreviewed entries).

Member: tRNA-guanosine(34) preQ1 transglycosylase (EC 2.4.2.29). Genes: tgt (CCH01_16630, S6F0E6)
  7-aminomethyl-7-carbaguanine + guanosine(34) in tRNA = 7-aminomethyl-7-carbaguanosine(34) in tRNA + guanine [RHEA:24104]
Member: S-adenosylmethionine:tRNA ribosyltransferase-isomerase (EC 2.4.99.17). Genes: queA (CCH01_16640, S6ELF1)
  7-aminomethyl-7-carbaguanosine(34) in tRNA + S-adenosyl-L-methionine = epoxyqueuosine(34) in tRNA + adenine + L-methionine + 2 H(+) [RHEA:32155]
